A KEGG organism pathway
Organism: Bacillus glycinifermentans (Prokaryotes > Bacteria > Bacilli > Bacillus)
The steps and any description are KEGG's general ones. This genome's genes are matched to them by orthology.

[Genes]
- icd (BGLY_3448): Isocitrate dehydrogenase [NADP] [K00031; EC 1.1.1.42]
- yngG (BGLY_2305): hydroxymethylglutaryl-CoA lyase [K01640; EC 4.1.3.4]
- yhfL (BGLY_1140): long-chain-fatty-acid-CoA ligase [K01897; EC 6.2.1.3]
- lcfA (BGLY_3389): long chain acyl-CoA synthetase [K01897; EC 6.2.1.3]
- katA (BGLY_4481): Vegetative catalase [K03781; EC 1.11.1.6]
- katX1 (BGLY_4482): Catalase X [K03781; EC 1.11.1.6]
- katX2 (BGLY_4483): major catalase in spores [K03781; EC 1.11.1.6]
- BGLY_4588: catalase [K03781; EC 1.11.1.6]
- BGLY_2328: superoxide dismutase [K04564; EC 1.15.1.1]
- sodF (BGLY_2507): superoxide dismutase [K04564; EC 1.15.1.1]
- sodA (BGLY_2953): Superoxide dismutase [Mn] [K04564; EC 1.15.1.1]
- BGLY_2514: superoxide dismutase [K04565; EC 1.15.1.1]

Name of this pathway: Peroxisome - Bacillus glycinifermentans
KEGG pathway bgy04146
Class: Cellular Processes > Transport and catabolism
